L-phenylalanine degradation in Micromonospora rhizosphaerae

Class: Amino-acid degradation. Proteins placed by automatic annotation (unreviewed entries).

Other members. Genes: GA0070624_0460 (A0A1C6RBP5)
